A KEGG organism pathway
Organism: Streptomyces cynarae (Prokaryotes > Bacteria > Actinomycetota > Streptomyces)
Genes are placed on KEGG's reference pathway by orthology. The organism may not use every step.

Reaction sequence 1:
(1) 5-Phospho-alpha-D-ribose 1-diphosphate <=> 1-(5-Phospho-D-ribosyl)-ATP. 1-(5-Phospho-D-ribosyl)-ATP + Diphosphate <=> ATP + 5-Phospho-alpha-D-ribose 1-diphosphate (R01071, EC 2.4.2.17). Catalysed by ATP phosphoribosyltransferase: hisG (N8I84_07820).
(2) 1-(5-Phospho-D-ribosyl)-ATP => Phosphoribosyl-AMP. 1-(5-Phospho-D-ribosyl)-ATP + H2O <=> Phosphoribosyl-AMP + Diphosphate (R04035, EC 3.6.1.31). Catalysed by phosphoribosyl-ATP pyrophosphohydrolase: N8I84_07825.
(3) Phosphoribosyl-AMP => 5-(5-Phospho-D-ribosylaminoformimino)-1-(5-phosphoribosyl)-imidazole-4-carboxamide. Phosphoribosyl-AMP + H2O <=> 5-(5-Phospho-D-ribosylaminoformimino)-1-(5-phosphoribosyl)-imidazole-4-carboxamide (R04037, EC 3.5.4.19). Catalysed by phosphoribosyl-AMP cyclohydrolase: hisI (N8I84_11425).
(4) 5-(5-Phospho-D-ribosylaminoformimino)-1-(5-phosphoribosyl)-imidazole-4-carboxamide <=> N-(5'-Phospho-D-1'-ribulosylformimino)-5-amino-1-(5''-phospho-D-ribosyl)-4-imidazolecarboxamide (R04640, EC 5.3.1.16). Catalysed by phosphoribosyl isomerase A: priA (N8I84_11455).
(5) N-(5'-Phospho-D-1'-ribulosylformimino)-5-amino-1-(5''-phospho-D-ribosyl)-4-imidazolecarboxamide => D-erythro-1-(Imidazol-4-yl)glycerol 3-phosphate. N-(5'-Phospho-D-1'-ribulosylformimino)-5-amino-1-(5''-phospho-D-ribosyl)-4-imidazolecarboxamide + L-Glutamine <=> D-erythro-1-(Imidazol-4-yl)glycerol 3-phosphate + 1-(5'-Phosphoribosyl)-5-amino-4-imidazolecarboxamide + L-Glutamate (R04558, EC 4.3.2.10). Catalysed by imidazole glycerol-phosphate synthase subunit HisF: hisF (N8I84_11445); imidazole glycerol-phosphate synthase subunit HisH: hisH (N8I84_11460).
(6) D-erythro-1-(Imidazol-4-yl)glycerol 3-phosphate => 3-(Imidazol-4-yl)-2-oxopropyl phosphate. D-erythro-1-(Imidazol-4-yl)glycerol 3-phosphate <=> 3-(Imidazol-4-yl)-2-oxopropyl phosphate + H2O (R03457, EC 4.2.1.19). Catalysed by imidazoleglycerol-phosphate dehydratase: hisB (N8I84_11470).
(7) 3-(Imidazol-4-yl)-2-oxopropyl phosphate <=> L-Histidinol phosphate. L-Histidinol phosphate + 2-Oxoglutarate <=> 3-(Imidazol-4-yl)-2-oxopropyl phosphate + L-Glutamate (R03243, EC 2.6.1.9). Catalysed by histidinol-phosphate aminotransferase: cobC (N8I84_10320), N8I84_11475, hisC (N8I84_20545), N8I84_32960.
(8) L-Histidinol phosphate => L-Histidinol. L-Histidinol phosphate + H2O <=> L-Histidinol + Orthophosphate (R03013, EC 3.1.3.15). Catalysed by histidinol-phosphatase: hisN (N8I84_26315), N8I84_39830.
(9) L-Histidinol => L-Histidinal. L-Histidinol + NAD+ <=> L-Histidinal + NADH + H+ (R03012, EC 1.1.1.23). Catalysed by histidinol dehydrogenase: hisD (N8I84_11480).
(10) L-Histidinal => L-Histidine. L-Histidinal + H2O + NAD+ <=> L-Histidine + NADH + H+ (R01163, EC 1.1.1.23). Catalysed by histidinol dehydrogenase: hisD.

Reaction sequence 2 (genes listed for only part of it):
(1) L-Histidine => Urocanate. L-Histidine <=> Urocanate + Ammonia (R01168, EC 4.3.1.3). Catalysed by histidine ammonia-lyase: hutH (N8I84_25035), N8I84_31235.
(2) Urocanate => 4-Imidazolone-5-propanoate. 4-Imidazolone-5-propanoate <=> Urocanate + H2O (R02914, EC 4.2.1.49). Catalysed by urocanate hydratase: N8I84_16870.
(3) 4-Imidazolone-5-propanoate => N-Formimino-L-glutamate. 4-Imidazolone-5-propanoate + H2O <=> N-Formimino-L-glutamate (R02288, EC 3.5.2.7). Catalysed by imidazolonepropionase: hutI (N8I84_16855).
(4) N-Formimino-L-glutamate => N-Formyl-L-glutamate. Reaction R02286. No gene is listed for this step.
(5) N-Formyl-L-glutamate => L-Glutamate. Reaction R00525. No gene is listed for this step.

Reaction sequence 3 (genes listed for only part of it):
(1) L-Glutamate + L-Cysteine => gamma-L-Glutamyl-L-cysteine. Reaction R00894. No gene is listed for this step.
(2) New starting compound: L-Histidine => Hercynine. L-Histidine + 3 S-Adenosyl-L-methionine + H+ <=> Hercynine + 3 S-Adenosyl-L-homocysteine (R01169, EC 2.1.1.44). Catalysed by L-histidine Nalpha-methyltransferase: egtD (N8I84_05495).
(3) gamma-L-Glutamyl-L-cysteine + Hercynine => gamma-L-Glutamyl-S-(hercyn-2-yl)-L-cysteine S-oxide. Hercynine + gamma-L-Glutamyl-L-cysteine + Oxygen <=> gamma-L-Glutamyl-S-(hercyn-2-yl)-L-cysteine S-oxide + H2O (R11013, EC 1.14.99.50). Catalysed by gamma-glutamyl hercynylcysteine S-oxide synthase: egtB (N8I84_05485).
(4) gamma-L-Glutamyl-S-(hercyn-2-yl)-L-cysteine S-oxide => S-(Hercyn-2-yl)-L-cysteine S-oxide. gamma-L-Glutamyl-S-(hercyn-2-yl)-L-cysteine S-oxide + H2O <=> S-(Hercyn-2-yl)-L-cysteine S-oxide + L-Glutamate (R11021, EC 3.5.1.118). Catalysed by gamma-glutamyl hercynylcysteine S-oxide hydrolase: egtC (N8I84_05490).
(5) S-(Hercyn-2-yl)-L-cysteine S-oxide => Ergothioneine. Reaction R11023. No gene is listed for this step.

Further reactions:
Imidazole-4-acetaldehyde => Imidazole-4-acetate. Imidazole-4-acetaldehyde + NAD+ + H2O <=> Imidazole-4-acetate + NADH + H+ (R04065, EC 1.2.1.3). Catalysed by aldehyde dehydrogenase (NAD+): N8I84_03610, N8I84_06020, N8I84_09395, N8I84_12915, N8I84_22545, N8I84_24940.
N-Methylhistamine => Methylimidazole acetaldehyde. N-Methylhistamine + H2O + Oxygen <=> Methylimidazole acetaldehyde + Ammonia + Hydrogen peroxide (R04674, EC 1.4.3.4). Catalysed by monoamine oxidase: N8I84_30900, N8I84_36270.

The pathway described above: Histidine metabolism - Streptomyces cynarae
KEGG pathway scyn00340
Class: Metabolism > Amino acid metabolism

Modules complete in this genome:
Histidine biosynthesis, PRPP => histidine (M00026)
